CNOT11: predicted functional interactions
Reactome functional interaction network. Organism: Homo sapiens.

- CNOT11 has a predicted functional interaction (classifier score) with PUM1 (0.88), SAMD4B (0.94).